Pathway: Biosynthesis of unsaturated fatty acids - Kribbella flavida
KEGG pathway kfl01040
Organism: Kribbella flavida (Prokaryotes > Bacteria > Actinomycetota > Kribbella)
Projected from a reference pathway through KEGG orthologs, so not all of it need apply to this organism.
Class: Metabolism > Lipid metabolism

Reactions
(6Z,9Z,12Z,15Z,18Z,21Z)-Tetracosahexaenoyl-CoA => (2E,6Z,9Z,12Z,15Z,18Z,21Z)-Tetracosaheptaenoyl-CoA. (6Z,9Z,12Z,15Z,18Z,21Z)-Tetracosahexaenoyl-CoA + Oxygen <=> (2E,6Z,9Z,12Z,15Z,18Z,21Z)-Tetracosaheptaenoyl-CoA + Hydrogen peroxide (R07934, EC 1.3.3.6). Catalysed by acyl-CoA oxidase: Kfla_6493.
(6Z,9Z,12Z,15Z,18Z)-Tetracosapentaenoyl-CoA => (2E,6Z,9Z,12Z,15Z,18Z)-Tetracosahexaenoyl-CoA. (6Z,9Z,12Z,15Z,18Z)-Tetracosapentaenoyl-CoA + Oxygen <=> (2E,6Z,9Z,12Z,15Z,18Z)-Tetracosahexaenoyl-CoA + Hydrogen peroxide (R07950, EC 1.3.3.6). Catalysed by acyl-CoA oxidase: Kfla_6493.
Palmitoyl-CoA => Hexadecanoic acid. Palmitoyl-CoA + H2O <=> CoA + Hexadecanoic acid (R01274, EC 3.1.2.20). Catalysed by acyl-CoA thioesterase II: Kfla_3392.
Octadecanoyl-[acyl-carrier protein] => Oleoyl-[acyl-carrier protein]. Octadecanoyl-[acyl-carrier protein] + 2 Reduced ferredoxin + Oxygen + 2 H+ <=> Oleoyl-[acyl-carrier protein] + 2 Oxidized ferredoxin + 2 H2O (R03370, EC 1.14.19.2). Catalysed by acyl-[acyl-carrier protein] desaturase: Kfla_7030.
Stearoyl-CoA => Oleoyl-CoA. Stearoyl-CoA + 2 Ferrocytochrome b5 + Oxygen + 2 H+ <=> Oleoyl-CoA + 2 Ferricytochrome b5 + 2 H2O (R02222, EC 1.14.19.1). Catalysed by stearoyl-CoA desaturase (Delta-9 desaturase): Kfla_5713.
Links Stearoyl-CoA and Oleoyl-CoA. Stearoyl-CoA + NADPH + H+ + Oxygen <=> Oleoyl-CoA + NADP+ + 2 H2O (R12048, EC 1.14.19.-). Catalysed by NADPH-dependent stearoyl-CoA 9-desaturase: Kfla_3840; stearoyl-CoA 9-desaturase NADPH oxidoreductase: Kfla_3839.
Palmitoyl-CoA => Palmitoleoyl-CoA. Palmitoyl-CoA + 2 Ferrocytochrome b5 + Oxygen + 2 H+ <=> Palmitoleoyl-CoA + 2 Ferricytochrome b5 + 2 H2O (R12173, EC 1.14.19.1). Catalysed by stearoyl-CoA desaturase (Delta-9 desaturase): Kfla_5713.
